Isoprenoid biosynthesis in Arsenicicoccus oral taxon 190 F0371

Genome GCF_001189535.1 (Actinomycetota); 11 of 18 orthologous groups present.

- GlpA, Glycerol-3-phosphate dehydrogenase (COG0578; EC 1.1.5.3): ADJ73_RS00715 (WP_050346665.1, 580 aa)
- GpsA, Glycerol-3-phosphate dehydrogenase (COG0240; EC 1.1.1.94): ADJ73_RS15065 (WP_050348944.1, 338 aa)
- DAK1, Dihydroxyacetone kinase (COG2376; EC 2.7.1.29;EC 2.7.1.121): ADJ73_RS15125 (WP_050348956.1, 561 aa)
- Idi, Isopentenyldiphosphate isomerase (COG1443; EC 5.3.3.2): ADJ73_RS17400 (WP_253272634.1, 459 aa)
- Dxr, 1-deoxy-D-xylulose 5-phosphate reductoisomerase (COG0743; EC 1.1.1.267): ADJ73_RS14705 (WP_050348890.1, 425 aa)
- IspA, Geranylgeranyl pyrophosphate synthase (COG0142; EC 2.5.1.10): ADJ73_RS07735 (WP_082176830.1, 344 aa), ADJ73_RS13425 (WP_156188236.1, 365 aa)
- IspD, 2-C-methyl-D-erythritol 4-phosphate cytidylyltransferase (COG1211; EC 2.7.7.60): ADJ73_RS01215 (WP_253272631.1, 243 aa)
- IspE, 4-diphosphocytidyl-2-C-methyl-D-erythritol 2-phosphate synthase (COG1947; EC 2.7.1.148): ADJ73_RS00640 (WP_050346651.1, 310 aa)
- IspF, 2-C-methyl-D-erythritol 2,4-cyclodiphosphate synthase (COG0245; EC 4.6.1.12): ADJ73_RS01210 (WP_050346744.1, 164 aa)
- IspG, 4-hydroxy-3-methylbut-2-enyl diphosphate synthase IspG/GcpE (COG0821; EC 1.17.7.1;EC 1.17.7.3): ADJ73_RS14695 (WP_050348888.1, 386 aa)
- IspH, 4-Hydroxy-3-methylbut-2-enyl diphosphate reductase IspH (COG0761; EC 1.17.7.4): ADJ73_RS08305 (WP_050347894.1, 335 aa)
Not found in this genome: GldA (COG0371), PksG (COG3425), HMG1 (COG1257), ERG12 (COG1577), ERG8 (COG3890), MVD1 (COG3407), LldD (COG1304)
